cytokinins 7-N-glucoside biosynthesis

Organism: Amborella trichopoda
Source: AmborellaCyc enzyme list, placed on PMN pathways by enzyme name (computationally predicted pathway/genome database)

Identifier: PWY-2881
Synonyms: cytokinins conjugates biosynthesis
Pathway class: Cytokinin Biosynthesis; Metabolic Clusters
Evidence in the reference record: experimental
References: PMID 1534621, 15342621

Summary (from the reference record of this pathway):
Several types of cytokinins conjugation exist which render cytokinins inactive. When plants are subjected to high levels of cytokinin application, the major conjugate that forms is the 7-N-glucoside [PMID 15342621]. In contrast to the O-glucosides, the 7-N- and 9-N-glucosides are resistant to glucosidases [PMID 8235622], and this feature, together with their accimilation in the plant, has led to the suggestion that N-glucosylation is involved in detoxification [PMID 15342621].

Reactions in order:
1. UDP-α-D-glucose + trans-zeatin-O-glucoside => H+ + trans-zeatin-O-glucoside-7-N-glucoside + UDP (EC 2.4.1; RXN-4736)
   enzyme: trans-zeatin-O-glucoside UDP glycosyltransferase, encoded by V1.0_SCAFFOLD00165.6, V1.0_SCAFFOLD02479.1
2. UDP-α-D-glucose + cis-zeatin => H+ + cis-zeatin-7-N-glucoside + UDP (EC 2.4.1; RXN-4733)
   enzyme: UDP-glucose:cis-zeatin 7-N-glucosyltransferase, encoded by V1.0_SCAFFOLD00165.6, V1.0_SCAFFOLD02479.1
3. UDP-α-D-glucose + kinetin => H+ + kinetin-7-N-glucoside + UDP (EC 2.4.1; RXN-4731)
   enzyme: UDP-glucose:kinetin 7-N-glucosyltransferase, encoded by V1.0_SCAFFOLD00165.6, V1.0_SCAFFOLD02479.1
4. UDP-α-D-glucose + benzyladenine => H+ + benzyladenine-7-N-glucoside + UDP (EC 2.4.1; RXN-4729)
   enzyme: UDP-glucose:benzyladenine 7-N-glucosyltransferase, encoded by V1.0_SCAFFOLD00165.6, V1.0_SCAFFOLD02479.1
5. UDP-α-D-glucose + N6-dimethylallyladenine => H+ + isopentenyladenine-7-N-glucoside + UDP (EC 2.4.1; RXN-4727)
   enzyme: UDP-glucose:isopentenyladenine 7-N-glucosyltransferase, encoded by V1.0_SCAFFOLD00165.6, V1.0_SCAFFOLD02479.1
6. UDP-α-D-glucose + dihydrozeatin => H+ + dihydrozeatin-7-N-glucose + UDP (EC 2.4.1; RXN-4724)
   no enzyme is linked to this step in the database
7. UDP-α-D-glucose + trans-zeatin => H+ + trans-zeatin-7-N-glucoside + UDP (EC 2.4.1; RXN-4721)
   enzyme: UDP-glucose:trans-zeatin 7-N-glucosyltransferase, encoded by V1.0_SCAFFOLD00165.6, V1.0_SCAFFOLD02479.1

Genes (2): V1.0_SCAFFOLD00165.6, V1.0_SCAFFOLD02479.1
